A KEGG organism pathway
Organism: Streptomyces goshikiensis (Prokaryotes > Bacteria > Actinomycetota > Streptomyces)
Derived from the reference map by orthology, which does not show that the pathway is active here.

## Reaction sequence 1
Step 1: D-Galactose <=> alpha-D-Galactose (R10619, EC 5.1.3.3). Catalysed by aldose 1-epimerase: PET44_17440.
Step 2: alpha-D-Galactose => alpha-D-Galactose 1-phosphate. ATP + alpha-D-Galactose <=> ADP + alpha-D-Galactose 1-phosphate (R01092, EC 2.7.1.6). Catalysed by galactokinase: galK (PET44_33235), galK (PET44_02770), PET44_05335.
Step 3: alpha-D-Galactose 1-phosphate + UDP-glucose <=> UDP-alpha-D-galactose + D-Glucose 1-phosphate. UDP-glucose + alpha-D-Galactose 1-phosphate <=> D-Glucose 1-phosphate + UDP-alpha-D-galactose (R00955, EC 2.7.7.12). Catalysed by UDPglucose--hexose-1-phosphate uridylyltransferase: galT (PET44_33225).
Step 4: UDP-alpha-D-galactose <=> UDP-glucose. UDP-glucose <=> UDP-alpha-D-galactose (R00291, EC 5.1.3.2). Catalysed by UDP-glucose 4-epimerase: galE (PET44_11365), galE (PET44_13560), PET44_18590, galE (PET44_33230), PET44_33365.

## Further reactions
  D-Galactonate => 2-Dehydro-3-deoxy-D-galactonate. D-Galactonate <=> 2-Dehydro-3-deoxy-D-galactonate + H2O (R03033, EC 4.2.1.6). Catalysed by galactonate dehydratase: dgoD (PET44_33180).
  D-Tagatose 6-phosphate <=> D-Tagatose 1,6-bisphosphate. D-Tagatose 6-phosphate + ATP <=> D-Tagatose 1,6-bisphosphate + ADP (R03236, EC 2.7.1.11). Catalysed by 6-phosphofructokinase 2: PET44_31955; ATP-dependent phosphofructokinase / diphosphate-dependent phosphofructokinase: PET44_22595, PET44_27195, PET44_09475.
  D-Tagatose 6-phosphate <=> D-Tagatose 1,6-bisphosphate. CTP + D-Tagatose 6-phosphate <=> CDP + D-Tagatose 1,6-bisphosphate (R03237, EC 2.7.1.11). Catalysed by 6-phosphofructokinase 2: PET44_31955.
  D-Tagatose 6-phosphate <=> D-Tagatose 1,6-bisphosphate. UTP + D-Tagatose 6-phosphate <=> UDP + D-Tagatose 1,6-bisphosphate (R03238, EC 2.7.1.11). Catalysed by 6-phosphofructokinase 2: PET44_31955.
  D-Tagatose 6-phosphate <=> D-Tagatose 1,6-bisphosphate. ITP + D-Tagatose 6-phosphate <=> IDP + D-Tagatose 1,6-bisphosphate (R03239, EC 2.7.1.11). Catalysed by 6-phosphofructokinase 2: PET44_31955.
  alpha-D-Glucose <=> alpha-D-Glucose 6-phosphate. ATP + alpha-D-Glucose <=> ADP + alpha-D-Glucose 6-phosphate (R01786, EC 2.7.1.2). Catalysed by glucokinase: PET44_14955, PET44_24200, PET44_09510.
  Galactan => D-Galactose. Galactan + H2O <=> D-Galactose + Galactan (R01105, EC 3.2.1.23). Catalysed by beta-galactosidase: PET44_33245.
  alpha-D-Galactosyl-(1->3)-1D-myo-inositol <=> D-Galactose + myo-Inositol. alpha-D-Galactosyl-(1->3)-1D-myo-inositol + H2O <=> myo-Inositol + D-Galactose (R01194, EC 3.2.1.22). Catalysed by alpha-galactosidase: PET44_05255.
  Raffinose => Sucrose. Raffinose + H2O <=> D-Galactose + Sucrose (R01103, EC 3.2.1.22). Catalysed by alpha-galactosidase: PET44_05255.
  Sucrose => D-Glucose + D-Fructose. Sucrose + H2O <=> D-Fructose + D-Glucose (R00801, EC 3.2.1.20). Catalysed by alpha-glucosidase: PET44_05720, PET44_09985, PET44_10005.
  Melibiose => D-Galactose + D-Glucose. Melibiose + H2O <=> D-Galactose + D-Glucose (R01101, EC 3.2.1.22). Catalysed by alpha-galactosidase: PET44_05255.
  Stachyose => D-Galactose + Raffinose. Stachyose + H2O <=> Raffinose + D-Galactose (R03634, EC 3.2.1.22). Catalysed by alpha-galactosidase: PET44_05255.
  D-Gal alpha 1->6D-Gal alpha 1->6D-Glucose => Melibiose + D-Galactose. D-Gal alpha 1->6D-Gal alpha 1->6D-Glucose + H2O <=> D-Galactose + Melibiose (R05549, EC 3.2.1.22). Catalysed by alpha-galactosidase: PET44_05255.
  D-Glucose 1-phosphate <=> UDP-glucose. UTP + D-Glucose 1-phosphate <=> Diphosphate + UDP-glucose (R00289, EC 2.7.7.9). Catalysed by UTP--glucose-1-phosphate uridylyltransferase: galU (PET44_13785).
  3-beta-D-Galactosyl-sn-glycerol <=> Glycerol + D-Galactose. 3-beta-D-Galactosyl-sn-glycerol + H2O <=> D-Galactose + Glycerol (R01104, EC 3.2.1.22). Catalysed by alpha-galactosidase: PET44_05255.
  Epimelibiose <=> D-Mannose + D-Galactose. Epimelibiose + H2O <=> D-Mannose + D-Galactose (R01329, EC 3.2.1.22). Catalysed by alpha-galactosidase: PET44_05255.
  Melibiitol <=> D-Sorbitol + D-Galactose. Melibiitol + H2O <=> D-Sorbitol + D-Galactose (R02926, EC 3.2.1.22). Catalysed by alpha-galactosidase: PET44_05255.

This pathway is Galactose metabolism - Streptomyces goshikiensis.
KEGG pathway sgk00052
Class: Metabolism > Carbohydrate metabolism

## Modules complete in this genome
  Galactose degradation, Leloir pathway, galactose => alpha-D-glucose-1P (M00632)
  UDP-Gal biosynthesis, Gal => UDP-Gal (M00554)
